Organism: Saccharum spontaneum
Source: MapMan bin assignment (PLAZA 5.0)

Genes assigned to this bin (3):
- Sspon.08G0016160-1A
- Sspon.08G0016160-2B
- Sspon.08G0016160-3D

MapMan bin: Coenzyme metabolism > iron-sulfur cluster assembly machinery > mitochondrial ISC system > transfer phase > assembly factor (IBA57)
Identifier: 7.11.2.2.4
Parent bin: Coenzyme metabolism > iron-sulfur cluster assembly machinery > mitochondrial ISC system > transfer phase
